Pathway: Amino sugar and nucleotide sugar metabolism - Platalea leucorodia (Eurasian spoonbill)
KEGG pathway plec00520
Organism: Platalea leucorodia (Eurasian spoonbill) (Eukaryotes > Animals > Birds > Pelecaniformes)
Projected from a reference pathway through KEGG orthologs, so not all of it need apply to this organism.
Only part of this genome's gene assignments is listed here.
Class: Metabolism > Glycan biosynthesis and metabolism

## UDP-Glc biosynthesis, Glc => UDP-Glc (module M00549, partly present)
(1) alpha-D-Glucose => alpha-D-Glucose 6-phosphate. ATP + alpha-D-Glucose <=> ADP + alpha-D-Glucose 6-phosphate (R01786, EC 2.7.1.1). Catalysed by hexokinase: HK1 (309590026), LOC309590027 (309590027), HK3 (309596126), LOC309601860 (309601860), LOC309602873 (309602873).
(2) alpha-D-Glucose 6-phosphate <=> D-Glucose 1-phosphate. D-Glucose 1-phosphate <=> alpha-D-Glucose 6-phosphate (R00959, EC 5.4.2.2). Catalysed by phosphoglucomutase: PGM1 (309590526).
(3) D-Glucose 1-phosphate <=> UDP-glucose. Reaction R00289.

## Further reactions
  UDP-glucose => UDP-glucuronate. UDP-glucose + H2O + 2 NAD+ <=> UDP-glucuronate + 2 NADH + 2 H+ (R00286, EC 1.1.1.22). Catalysed by UDPglucose 6-dehydrogenase: UGDH (309592700).
  D-Mannose => D-Mannose 6-phosphate. ATP + D-Mannose <=> ADP + D-Mannose 6-phosphate (R01326, EC 2.7.1.1). Catalysed by hexokinase: HK1, LOC309590027, HK3, LOC309601860, LOC309602873.
  UDP-glucose <=> UDP-alpha-D-galactose (R00291, EC 5.1.3.2). Catalysed by UDP-glucose 4-epimerase: GALE (309598659).
  N-Acetyl-D-mannosamine => N-Acetyl-D-mannosamine 6-phosphate. ATP + N-Acetyl-D-mannosamine <=> ADP + N-Acetyl-D-mannosamine 6-phosphate (R02705, EC 2.7.1.60). Catalysed by bifunctional UDP-N-acetylglucosamine 2-epimerase / N-acetylmannosamine kinase: GNE (309602904).
  D-Glucosamine => D-Glucosamine 6-phosphate. ATP + D-Glucosamine <=> ADP + D-Glucosamine 6-phosphate (R01961, EC 2.7.1.1). Catalysed by hexokinase: HK1, LOC309590027, HK3, LOC309601860, LOC309602873.
  D-Fructose => D-Fructose 6-phosphate. ATP + D-Fructose <=> ADP + D-Fructose 6-phosphate (R00760, EC 2.7.1.1). Catalysed by hexokinase: HK1, LOC309590027, HK3, LOC309601860, LOC309602873.

## Modules complete in this genome
  GDP-Man biosynthesis, Man => GDP-Man (M01015)
